Protein export - Adhaeribacter radiodurans
KEGG pathway add03060
Organism: Adhaeribacter radiodurans (Prokaryotes > Bacteria > Bacteroidota > Adhaeribacter)
Genes are placed on KEGG's reference pathway by orthology. The organism may not use every step.
Class: Genetic Information Processing > Folding, sorting and degradation

[Genes]
- secY (HUW48_20450): preprotein translocase subunit SecY [K03076]
- secE (HUW48_20620): preprotein translocase subunit SecE [K03073]
- secG (HUW48_09635): preprotein translocase subunit SecG [K03075]
- secDF (HUW48_15900): protein translocase subunit SecDF [K12257]
- yajC (HUW48_16390): preprotein translocase subunit YajC [K03210]
- yidC (HUW48_08025): membrane protein insertase YidC [K03217]
- secA (HUW48_20345): preprotein translocase subunit SecA [K03070; EC 7.4.2.8]
- ffh (HUW48_13395): signal recognition particle protein [K03106; EC 3.6.5.4]
- ffs (HUW48_13505): signal recognition particle sRNA small type [K01983]
- ftsY (HUW48_04125): signal recognition particle-docking protein FtsY [K03110]
- HUW48_08340: twin-arginine translocase TatA/TatE family subunit [K03116]
- HUW48_20020: twin-arginine translocase TatA/TatE family subunit [K03116]
- HUW48_20025: twin-arginine translocase TatA/TatE family subunit [K03116]
- tatC (HUW48_24315): twin-arginine translocase subunit TatC [K03118]
- lepB (HUW48_07990): signal peptidase I [K03100; EC 3.4.21.89]
- lepB (HUW48_21710): signal peptidase I [K03100; EC 3.4.21.89]
- HUW48_25040: lipoprotein signal peptidase [K03101; EC 3.4.23.36]
